Purine metabolism - Aeropyrum camini
KEGG pathway acj00230
Organism: Aeropyrum camini (Prokaryotes > Archaea > Thermoproteota > Aeropyrum)
Derived from the reference map by orthology, which does not show that the pathway is active here.
Only part of this genome's gene assignments is listed here.
Class: Metabolism > Nucleotide metabolism

Guanine ribonucleotide biosynthesis, IMP => GDP,GTP (module M00050, partly present):
Step 1: IMP => Xanthosine 5'-phosphate. IMP + NAD+ + H2O <=> Xanthosine 5'-phosphate + NADH + H+ (R01130, EC 1.1.1.205). Catalysed by IMP dehydrogenase: guaB (ACAM_0947).
Step 2: Xanthosine 5'-phosphate => GMP. ATP + Xanthosine 5'-phosphate + Ammonia <=> AMP + Diphosphate + GMP (R01230, EC 6.3.5.2). Catalysed by GMP synthase (glutamine-hydrolysing): guaA (ACAM_1539). Alternatively: ATP + Xanthosine 5'-phosphate + L-Glutamine + H2O <=> AMP + Diphosphate + GMP + L-Glutamate (R01231, EC 6.3.5.2). Catalysed by GMP synthase (glutamine-hydrolysing): guaA.
Step 3: GMP <=> GDP. Reaction R00332.
Step 4: GDP <=> GTP. ATP + GDP <=> ADP + GTP (R00330, EC 2.7.4.6). Catalysed by nucleoside-diphosphate kinase: ndk (ACAM_1491).

Deoxyribonucleotide biosynthesis, ADP/GDP/CDP/UDP => dATP/dGTP/dCTP/dUTP (module M00053, partly present):
Step 1: ADP => dADP. dADP + Thioredoxin disulfide + H2O <=> Thioredoxin + ADP (R02017, EC 1.17.4.1). Catalysed by ribonucleoside-diphosphate reductase alpha chain: ACAM_1285.
Step 2: dADP <=> dATP. ATP + dADP <=> ADP + dATP (R01137, EC 2.7.4.6). Catalysed by nucleoside-diphosphate kinase: ndk.
Step 3: New starting compound: GDP => dGDP. dGDP + Thioredoxin disulfide + H2O <=> GDP + Thioredoxin (R02019, EC 1.17.4.1). Catalysed by ribonucleoside-diphosphate reductase alpha chain: ACAM_1285.
Step 4: dGDP <=> dGTP. ATP + dGDP <=> ADP + dGTP (R01857, EC 2.7.4.6). Catalysed by nucleoside-diphosphate kinase: ndk.
Step 5: New starting compound: CDP => dCDP. dCDP + Thioredoxin disulfide + H2O <=> Thioredoxin + CDP (R02024, EC 1.17.4.1). Catalysed by ribonucleoside-diphosphate reductase alpha chain: ACAM_1285.
Step 6: dCDP => dCTP. ATP + dCDP <=> ADP + dCTP (R02326, EC 2.7.4.6). Catalysed by nucleoside-diphosphate kinase: ndk.
Step 7: New starting compound: UDP => dUDP. dUDP + Thioredoxin disulfide + H2O <=> Thioredoxin + UDP (R02018, EC 1.17.4.1). Catalysed by ribonucleoside-diphosphate reductase alpha chain: ACAM_1285.
Step 8: dUDP => dUTP. ATP + dUDP <=> ADP + dUTP (R02331, EC 2.7.4.6). Catalysed by nucleoside-diphosphate kinase: ndk.

Adenine ribonucleotide biosynthesis, IMP => ADP,ATP (module M00049, partly present):
Step 1: IMP => N6-(1,2-Dicarboxyethyl)-AMP. Reaction R01135.
Step 2: N6-(1,2-Dicarboxyethyl)-AMP => AMP. Reaction R01083.
Step 3: AMP <=> ADP. ATP + AMP <=> 2 ADP (R00127, EC 2.7.4.3). Catalysed by adenylate kinase: adkA (ACAM_0648); adenylate kinase: ACAM_1312.
Step 4: ADP <=> ATP. ATP + NDP <=> ADP + Nucleoside triphosphate (R00331, EC 2.7.4.6). Catalysed by nucleoside-diphosphate kinase: ndk.

Further reactions:
  IMP => Inosine. IMP + H2O <=> Inosine + Orthophosphate (R01126, EC 3.1.3.5). Catalysed by 5'/3'-nucleotidase: surE (ACAM_0565).
  AMP => Adenosine. AMP + H2O <=> Adenosine + Orthophosphate (R00183, EC 3.1.3.5). Catalysed by 5'/3'-nucleotidase: surE.
  GMP => Guanosine. GMP + H2O <=> Guanosine + Orthophosphate (R01227, EC 3.1.3.5). Catalysed by 5'/3'-nucleotidase: surE.
  D-Ribose 5-phosphate => 5-Phospho-alpha-D-ribose 1-diphosphate. ATP + D-Ribose 5-phosphate <=> AMP + 5-Phospho-alpha-D-ribose 1-diphosphate (R01049, EC 2.7.6.1). Catalysed by ribose-phosphate pyrophosphokinase: prs (ACAM_1151).
  dAMP <=> dADP. ATP + dAMP <=> ADP + dADP (R01547, EC 2.7.4.3). Catalysed by adenylate kinase: adkA; adenylate kinase: ACAM_1312.
  dAMP <=> Deoxyadenosine. dAMP + H2O <=> Deoxyadenosine + Orthophosphate (R02088, EC 3.1.3.5). Catalysed by 5'/3'-nucleotidase: surE.
  Xanthosine 5'-phosphate => Xanthosine. Xanthosine 5'-phosphate + H2O <=> Xanthosine + Orthophosphate (R02719, EC 3.1.3.5). Catalysed by 5'/3'-nucleotidase: surE.
  Carbamoyl phosphate => HCO3- + Ammonia. ATP + Ammonia + HCO3- <=> ADP + Carbamoyl phosphate + H2O (R00150, EC 2.7.2.2). Catalysed by carbamate kinase: ACAM_1236.
  ADP => P1,P4-Bis(5'-adenosyl)tetraphosphate. ADP + ATP <=> Orthophosphate + P1,P4-Bis(5'-adenosyl)tetraphosphate (R00126, EC 2.7.7.53). Catalysed by ATP adenylyltransferase: ACAM_0095.
  ATP => ADP. ATP + H2O <=> ADP + Orthophosphate (R00086, EC 3.6.1.15). Catalysed by nucleoside-triphosphatase: ACAM_0548.
  ATP => 3',5'-Cyclic AMP. ATP <=> 3',5'-Cyclic AMP + Diphosphate (R00089, EC 4.6.1.1). Catalysed by adenylate cyclase, class 2: ACAM_1105.
  dGTP => dGMP. dGTP + H2O <=> dGMP + Diphosphate (R01855, EC 3.6.1.-). Catalysed by XTP/dITP diphosphohydrolase: ntpA (ACAM_0725).
  dGMP <=> Deoxyguanosine. dGMP + H2O <=> Deoxyguanosine + Orthophosphate (R01968, EC 3.1.3.5). Catalysed by 5'/3'-nucleotidase: surE.
  dZDP => dZTP. dZDP + ATP <=> dZTP + ADP (R12853, EC 2.7.4.6). Catalysed by nucleoside-diphosphate kinase: ndk.
  GTP => 3',5'-Cyclic GMP. GTP <=> 3',5'-Cyclic GMP + Diphosphate (R00434, EC 4.6.1.1). Catalysed by adenylate cyclase, class 2: ACAM_1105.
  ITP => IDP. ITP + H2O <=> IDP + Orthophosphate (R00719, EC 3.6.1.73). Catalysed by inosine/xanthosine triphosphatase: ACAM_0554.
  IDP <=> ITP. ATP + IDP <=> ADP + ITP (R00722, EC 2.7.4.6). Catalysed by nucleoside-diphosphate kinase: ndk.
  ITP => IMP. ITP + H2O <=> IMP + Diphosphate (R00720, EC 3.6.1.66). Catalysed by XTP/dITP diphosphohydrolase: ntpA.
  ADP-ribose => D-Ribose 5-phosphate. ADP-ribose + H2O <=> AMP + D-Ribose 5-phosphate (R01054, EC 3.6.1.13, 3.6.1.-). Catalysed by ADP-ribose diphosphatase: nudF (ACAM_0932).
  alpha-D-Ribose 1-phosphate <=> D-Ribose 5-phosphate (R01057, EC 5.4.2.2, 5.4.2.7). Catalysed by phosphomannomutase / phosphoglucomutase: ACAM_0238; phosphopentomutase: ACAM_1525.
  XTP => Xanthosine 5'-phosphate. XTP + H2O <=> Xanthosine 5'-phosphate + Diphosphate (R02720, EC 3.6.1.66). Catalysed by XTP/dITP diphosphohydrolase: ntpA.
  dIDP <=> dITP. ATP + dIDP <=> ADP + dITP (R03530, EC 2.7.4.6). Catalysed by nucleoside-diphosphate kinase: ndk.
  dITP => 2'-Deoxyinosine 5'-phosphate. dITP + H2O <=> 2'-Deoxyinosine 5'-phosphate + Diphosphate (R03531, EC 3.6.1.66). Catalysed by XTP/dITP diphosphohydrolase: ntpA.
  3'-AMP => Adenosine. 3'-AMP + H2O <=> Adenosine + Orthophosphate (R01562, EC 3.1.3.6). Catalysed by 5'/3'-nucleotidase: surE.
  Guanosine 3'-phosphate => Guanosine. Guanosine 3'-phosphate + H2O <=> Guanosine + Orthophosphate (R02148, EC 3.1.3.6). Catalysed by 5'/3'-nucleotidase: surE.
  Sulfate => Adenylyl sulfate. ATP + Sulfate <=> Diphosphate + Adenylyl sulfate (R00529, EC 2.7.7.4). Catalysed by sulfate adenylyltransferase: sat (ACAM_0753).
  Adenylyl sulfate => 3'-Phosphoadenylyl sulfate. ATP + Adenylyl sulfate <=> ADP + 3'-Phosphoadenylyl sulfate (R00509, EC 2.7.1.25). Catalysed by adenylylsulfate kinase: cysC (ACAM_0750).
  Adenylyl sulfate => P1,P4-Bis(5'-adenosyl)tetraphosphate. Adenylyl sulfate + ATP <=> Sulfate + P1,P4-Bis(5'-adenosyl)tetraphosphate (R01618, EC 2.7.7.53). Catalysed by ATP adenylyltransferase: ACAM_0095.

Modules complete in this genome:
  PRPP biosynthesis, ribose-5P => PRPP (M00005)
